Organism: Amborella trichopoda
Source: MapMan bin assignment (PLAZA 5.0)

Polynucleotide phosphorylase (2):
ATR0078G007, ATR0697G078

Exoribonuclease (1):
ATR0559G008

Endoribonuclease (1):
ATR0751G221

Exo-/endoribonuclease (1):
ATR0680G066

Endoribonuclease (2):
ATR0626G321, ATR0693G343

Exoribonuclease (1):
ATR0602G031

Endoribonuclease (1):
ATR0820G094

Endoribonuclease (1):
ATR0661G556

Endoribonuclease (2):
ATR0705G146 ATR1159G027

MapMan bin: RNA processing > organelle machinery > ribonuclease activities
Identifier: 16.11.1
Parent bin: RNA processing > organelle machinery
Child terms with annotated genes: RNA processing > organelle machinery > ribonuclease activities > polynucleotide phosphorylase (PNP) (2); RNA processing > organelle machinery > ribonuclease activities > exoribonuclease (RNase R) (1); RNA processing > organelle machinery > ribonuclease activities > endoribonuclease (RNase E) (1); RNA processing > organelle machinery > ribonuclease activities > exo-/endoribonuclease (RNase J) (1); RNA processing > organelle machinery > ribonuclease activities > endoribonuclease (CSP41) (2); RNA processing > organelle machinery > ribonuclease activities > exoribonuclease (ERIL) (1); RNA processing > organelle machinery > ribonuclease activities > endoribonuclease (MNU) (1); RNA processing > organelle machinery > ribonuclease activities > endoribonuclease (RNC3/4) (1); RNA processing > organelle machinery > ribonuclease activities > endoribonuclease (YbeY) (2)
